Lysine degradation in unclassified Clostridiales Family XIII. Incertae Sedis (metagenomic species pangenome msp_1840)
Subsystem of Gut microbiome atlas model msp_1840, a genome-scale metabolic model of unclassified Clostridiales Family XIII. Incertae Sedis (metagenomic species pangenome msp_1840). It holds 5 reactions.
The model file names no subsystems; reactions are grouped by the subsystem or pathway that their identifiers have in BiGG, VMH, KEGG or MetaCyc, so a group may be only a fragment of its pathway.

1. L-Lysine 2,3-aminomutase (rxn00321), EC 5.4.3.2
   L-Lysine <-> L-beta-Lysine  (cytosol)

2. (3S)-3,6-Diaminohexanoate 5,6-aminomutase (rxn02344), EC 5.4.3.3
   L-beta-Lysine <-> (3S,5S)-3,5-Diaminocaproate  (cytosol)

3. 4-Trimethylammoniobutanal:NAD+ 1-oxidoreductase (rxn02350), EC 1.2.1.3, 1.2.1.47
   H2O + NAD + 4-Trimethylammoniobutanal -> NADH + 2 H+ + gamma-butyrobetaine  (cytosol)

4. 5,10-Methylenetetrahydrofolate:glycine hydroxymethyltransferase (rxn02351), EC 2.1.2.1, 4.1.2.-
   Glycine + 4-Trimethylammoniobutanal <-> 3-Hydroxy-N6,N6,N6-trimethyl-L-lysine  (cytosol)

5. L-erythro-3,5-diaminohexanoate:NAD+ oxidoreductase (deaminating) (rxn02403), EC 1.4.1.11
   NADH + NH3 + H+ + (S)-5-Amino-3-oxohexanoate -> H2O + NAD + (3S,5S)-3,5-Diaminocaproate  (cytosol)